A KEGG organism pathway
Organism: Rickettsia montanensis (Prokaryotes > Bacteria > Alphaproteobacteria > Rickettsia)
The steps and any description are KEGG's general ones. This genome's genes are matched to them by orthology.

Reactions
Propanoyl-CoA => (S)-Methylmalonyl-CoA. ATP + Propanoyl-CoA + HCO3- <=> ADP + Orthophosphate + (S)-Methylmalonyl-CoA (R01859, EC 6.4.1.3). Catalysed by propionyl-CoA carboxylase alpha subunit: MCI_01970; propionyl-CoA carboxylase beta subunit: MCI_01975.
(Z)-But-2-ene-1,2,3-tricarboxylate <=> (2S,3R)-3-Hydroxybutane-1,2,3-tricarboxylate. (2S,3R)-3-Hydroxybutane-1,2,3-tricarboxylate <=> (Z)-But-2-ene-1,2,3-tricarboxylate + H2O (R04425, EC 4.2.1.99). Catalysed by aconitate hydratase A / 2-methylisocitrate dehydratase: MCI_03420.
Enzyme N6-(dihydrolipoyl)lysine => Enzyme N6-(lipoyl)lysine. Enzyme N6-(dihydrolipoyl)lysine + NAD+ <=> Enzyme N6-(lipoyl)lysine + NADH + H+ (R07618, EC 1.8.1.4). Catalysed by dihydrolipoyl dehydrogenase: MCI_00970, MCI_03450.
Succinate <=> Succinyl-CoA. ATP + Succinate + CoA <=> ADP + Orthophosphate + Succinyl-CoA (R00405, EC 6.2.1.5). Catalysed by succinyl-CoA synthetase alpha subunit: MCI_00100; succinyl-CoA synthetase beta subunit: sucC (MCI_00105).

Name of this pathway: Propanoate metabolism - Rickettsia montanensis
KEGG pathway rmo00640
Class: Metabolism > Carbohydrate metabolism
